Pathway: Lipoic acid metabolism - Cottoperca gobio
KEGG pathway cgob00785
Organism: Cottoperca gobio (Eukaryotes > Animals > Fishes > other Teleostei)
Derived from the reference map by orthology, which does not show that the pathway is active here.
Class: Metabolism > Metabolism of cofactors and vitamins

Pyruvate oxidation, pyruvate => acetyl-CoA (module M00307, complete in this genome):
1) Pyruvate + Thiamin diphosphate => 2-(alpha-Hydroxyethyl)thiamine diphosphate. Pyruvate + Thiamin diphosphate <=> 2-(alpha-Hydroxyethyl)thiamine diphosphate + CO2 (R00014, EC 1.2.4.1). Catalysed by pyruvate dehydrogenase E1 component subunit alpha: 115004705, 115018979; pyruvate dehydrogenase E1 component subunit beta: pdhb (115008786).
2) 2-(alpha-Hydroxyethyl)thiamine diphosphate + Enzyme N6-(lipoyl)lysine <=> [Dihydrolipoyllysine-residue acetyltransferase] S-acetyldihydrolipoyllysine + Thiamin diphosphate (R03270, EC 1.2.4.1). Catalysed by pyruvate dehydrogenase E1 component subunit alpha: 115004705, 115018979; pyruvate dehydrogenase E1 component subunit beta: pdhb.
3) [Dihydrolipoyllysine-residue acetyltransferase] S-acetyldihydrolipoyllysine => Acetyl-CoA + Enzyme N6-(dihydrolipoyl)lysine. Acetyl-CoA + Enzyme N6-(dihydrolipoyl)lysine <=> CoA + [Dihydrolipoyllysine-residue acetyltransferase] S-acetyldihydrolipoyllysine (R02569, EC 2.3.1.12). Catalysed by pyruvate dehydrogenase E2 component (dihydrolipoyllysine-residue acetyltransferase): dlat (115018602).
Alternative to steps 1-3: Pyruvate => Acetyl-CoA. Pyruvate + CoA + NAD+ <=> Acetyl-CoA + CO2 + NADH + H+ (R00209, EC 1.2.1.104). Catalysed by pyruvate dehydrogenase E1 component subunit alpha: 115004705, 115018979; pyruvate dehydrogenase E1 component subunit beta: pdhb; dihydrolipoyl dehydrogenase: dld (115009572); pyruvate dehydrogenase E2 component (dihydrolipoyllysine-residue acetyltransferase): dlat.
4) Enzyme N6-(dihydrolipoyl)lysine <=> Enzyme N6-(lipoyl)lysine. Enzyme N6-(dihydrolipoyl)lysine + NAD+ <=> Enzyme N6-(lipoyl)lysine + NADH + H+ (R07618, EC 1.8.1.4). Catalysed by dihydrolipoyl dehydrogenase: dld.

Glycine cleavage system (module M00621, complete in this genome):
1) Glycine + Lipoylprotein <=> [Protein]-S8-aminomethyldihydrolipoyllysine + CO2 (R03425, EC 1.4.4.2). Catalysed by glycine cleavage system P protein (glycine dehydrogenase): gldc (115013082).
2) [Protein]-S8-aminomethyldihydrolipoyllysine + Tetrahydrofolate <=> Dihydrolipoylprotein + 5,10-Methylenetetrahydrofolate + Ammonia (R04125, EC 2.1.2.10). Catalysed by glycine cleavage system T protein (aminomethyltransferase): amt (115010391).
3) Dihydrolipoylprotein <=> Lipoylprotein. Dihydrolipoylprotein + NAD+ <=> Lipoylprotein + NADH + H+ (R03815, EC 1.8.1.4). Catalysed by dihydrolipoyl dehydrogenase: dld.
4) From the substrate of step 2: Glycine + Tetrahydrofolate => Ammonia + 5,10-Methylenetetrahydrofolate. Glycine + Tetrahydrofolate + NAD+ <=> 5,10-Methylenetetrahydrofolate + Ammonia + CO2 + NADH + H+ (R01221, EC 1.4.1.27). Catalysed by glycine cleavage system P protein (glycine dehydrogenase): gldc; dihydrolipoyl dehydrogenase: dld; glycine cleavage system T protein (aminomethyltransferase): amt; glycine cleavage system H protein: 115009145, gcshb (115028227).

Lipoic acid biosynthesis, eukaryotes, octanoyl-ACP => dihydrolipoyl-H (module M00882, complete in this genome):
1) Octanoyl-[acp] => [Glycine cleavage system H]-N6-octanoyl-L-lysine. Octanoyl-[acp] + Glycine cleavage system H <=> [Glycine cleavage system H]-N6-octanoyl-L-lysine + Acyl-carrier protein (R12428, EC 2.3.1.181). Catalysed by lipoyl(octanoyl) transferase 2: lipt2 (115017334).
2) [Glycine cleavage system H]-N6-octanoyl-L-lysine => Dihydrolipoylprotein. [Glycine cleavage system H]-N6-octanoyl-L-lysine + [Fe-S] cluster scaffold protein carrying a [4Fe-4S]2+ cluster + 2 S-Adenosyl-L-methionine + 2 Reduced [2Fe-2S] ferredoxin + 8 H+ <=> Dihydrolipoylprotein + [Fe-S] cluster scaffold protein + 2 Hydrogen sulfide + 4 Fe2+ + 2 L-Methionine + 2 5'-Deoxyadenosine + 2 Oxidized [2Fe-2S] ferredoxin (R12424, EC 2.8.1.8). Catalysed by lipoyl synthase: lias (115011467).

Further reactions:
[Lipoyl-carrier protein E2]-N6-octanoyl-L-lysine => Enzyme N6-(dihydrolipoyl)lysine. [Lipoyl-carrier protein E2]-N6-octanoyl-L-lysine + [Fe-S] cluster scaffold protein carrying a [4Fe-4S]2+ cluster + 2 S-Adenosyl-L-methionine + 2 Reduced [2Fe-2S] ferredoxin + 8 H+ <=> Enzyme N6-(dihydrolipoyl)lysine + [Fe-S] cluster scaffold protein + 2 Hydrogen sulfide + 4 Fe2+ + 2 L-Methionine + 2 5'-Deoxyadenosine + 2 Oxidized [2Fe-2S] ferredoxin (R12423, EC 2.8.1.8). Catalysed by lipoyl synthase: lias.
2-Oxoglutarate + Thiamin diphosphate => 3-Carboxy-1-hydroxypropyl-ThPP. 2-Oxoglutarate + Thiamin diphosphate <=> 3-Carboxy-1-hydroxypropyl-ThPP + CO2 (R00621, EC 1.2.4.2). Catalysed by 2-oxoglutarate dehydrogenase E1 component: ogdha (115012982), ogdhb (115016410), ogdhl (115019887).
3-Carboxy-1-hydroxypropyl-ThPP + Enzyme N6-(lipoyl)lysine <=> [Dihydrolipoyllysine-residue succinyltransferase] S-succinyldihydrolipoyllysine + Thiamin diphosphate (R03316, EC 1.2.4.2). Catalysed by 2-oxoglutarate dehydrogenase E1 component: ogdha, ogdhb, ogdhl.
Links Thiamin diphosphate + 3-Methyl-2-oxobutanoic acid and 2-Methyl-1-hydroxypropyl-ThPP. 3-Methyl-2-oxobutanoic acid + Thiamin diphosphate <=> 2-Methyl-1-hydroxypropyl-ThPP + CO2 (R07599, EC 1.2.4.4). Catalysed by 2-oxoisovalerate dehydrogenase E1 component subunit alpha: bckdha (115017474); 2-oxoisovalerate dehydrogenase E1 component subunit beta: bckdhb (115021755).
Links 2-Methyl-1-hydroxypropyl-ThPP + Enzyme N6-(lipoyl)lysine and Thiamin diphosphate + [Dihydrolipoyllysine-residue (2-methylpropanoyl)transferase] S-(2-methylpropanoyl)dihydrolipoyllysine. 2-Methyl-1-hydroxypropyl-ThPP + Enzyme N6-(lipoyl)lysine <=> [Dihydrolipoyllysine-residue (2-methylpropanoyl)transferase] S-(2-methylpropanoyl)dihydrolipoyllysine + Thiamin diphosphate (R07600, EC 1.2.4.4). Catalysed by 2-oxoisovalerate dehydrogenase E1 component subunit alpha: bckdha; 2-oxoisovalerate dehydrogenase E1 component subunit beta: bckdhb.
Links Thiamin diphosphate + 4-Methyl-2-oxopentanoate and 3-Methyl-1-hydroxybutyl-ThPP. 4-Methyl-2-oxopentanoate + Thiamin diphosphate <=> 3-Methyl-1-hydroxybutyl-ThPP + CO2 (R07601, EC 1.2.4.4). Catalysed by 2-oxoisovalerate dehydrogenase E1 component subunit alpha: bckdha; 2-oxoisovalerate dehydrogenase E1 component subunit beta: bckdhb.
Links 3-Methyl-1-hydroxybutyl-ThPP + Enzyme N6-(lipoyl)lysine and Thiamin diphosphate + [Dihydrolipoyllysine-residue (2-methylpropanoyl)transferase] S-(3-methylbutanoyl)dihydrolipoyllysine. 3-Methyl-1-hydroxybutyl-ThPP + Enzyme N6-(lipoyl)lysine <=> [Dihydrolipoyllysine-residue (2-methylpropanoyl)transferase] S-(3-methylbutanoyl)dihydrolipoyllysine + Thiamin diphosphate (R07602, EC 1.2.4.4). Catalysed by 2-oxoisovalerate dehydrogenase E1 component subunit alpha: bckdha; 2-oxoisovalerate dehydrogenase E1 component subunit beta: bckdhb.
Links Thiamin diphosphate + (S)-3-Methyl-2-oxopentanoic acid and 2-Methyl-1-hydroxybutyl-ThPP. (S)-3-Methyl-2-oxopentanoic acid + Thiamin diphosphate <=> 2-Methyl-1-hydroxybutyl-ThPP + CO2 (R07603, EC 1.2.4.4). Catalysed by 2-oxoisovalerate dehydrogenase E1 component subunit alpha: bckdha; 2-oxoisovalerate dehydrogenase E1 component subunit beta: bckdhb.
Links 2-Methyl-1-hydroxybutyl-ThPP + Enzyme N6-(lipoyl)lysine and Thiamin diphosphate + [Dihydrolipoyllysine-residue (2-methylpropanoyl)transferase] S-(2-methylbutanoyl)dihydrolipoyllysine. 2-Methyl-1-hydroxybutyl-ThPP + Enzyme N6-(lipoyl)lysine <=> [Dihydrolipoyllysine-residue (2-methylpropanoyl)transferase] S-(2-methylbutanoyl)dihydrolipoyllysine + Thiamin diphosphate (R07604, EC 1.2.4.4). Catalysed by 2-oxoisovalerate dehydrogenase E1 component subunit alpha: bckdha; 2-oxoisovalerate dehydrogenase E1 component subunit beta: bckdhb.
Thiamin diphosphate + 2-Oxoadipate => 4-Carboxy-1-hydroxybutyryl-ThPP. 2-Oxoadipate + Thiamin diphosphate <=> 4-Carboxy-1-hydroxybutyryl-ThPP + CO2 (R13166, EC 1.2.4.-). Catalysed by 2-oxoadipate dehydrogenase E1 component: dhtkd1 (115010070).
4-Carboxy-1-hydroxybutyryl-ThPP + Enzyme N6-(lipoyl)lysine <=> [Dihydrolipoyllysine-residue succinyltransferase] S-glutaryldihydrolipoyllysine + Thiamin diphosphate (R13167, EC 1.2.4.-). Catalysed by 2-oxoadipate dehydrogenase E1 component: dhtkd1.
[Dihydrolipoyllysine-residue succinyltransferase] S-glutaryldihydrolipoyllysine => Enzyme N6-(dihydrolipoyl)lysine + Glutaryl-CoA. Glutaryl-CoA + Enzyme N6-(dihydrolipoyl)lysine <=> CoA + [Dihydrolipoyllysine-residue succinyltransferase] S-glutaryldihydrolipoyllysine (R02571, EC 2.3.1.61). Catalysed by 2-oxoglutarate dehydrogenase E2 component (dihydrolipoamide succinyltransferase): 115003831, dlst (115027779).
[Dihydrolipoyllysine-residue succinyltransferase] S-succinyldihydrolipoyllysine => Succinyl-CoA + Enzyme N6-(dihydrolipoyl)lysine. Succinyl-CoA + Enzyme N6-(dihydrolipoyl)lysine <=> CoA + [Dihydrolipoyllysine-residue succinyltransferase] S-succinyldihydrolipoyllysine (R02570, EC 2.3.1.61). Catalysed by 2-oxoglutarate dehydrogenase E2 component (dihydrolipoamide succinyltransferase): 115003831, dlst.

Modules complete in this genome:
Glycine cleavage system (M00621)
Pyruvate oxidation, pyruvate => acetyl-CoA (M00307)
Lipoic acid biosynthesis, eukaryotes, octanoyl-ACP => dihydrolipoyl-H (M00882)
